Levilactobacillus brevis Atlas17

Carbohydrate-active enzymes of this genome, by CAZy family (locus or protein name [GenBank protein]).
Taxonomy ID: 1580
Lineage: cellular organisms; Bacteria; Bacillati; Bacillota; Bacilli; Lactobacillales; Lactobacillaceae; Levilactobacillus
Glycoside Hydrolases (GH) in 21 proteins; GlycosylTransferases (GT) in 15 proteins; Carbohydrate Esterases (CE) in 2 proteins; Carbohydrate-Binding Modules (CBM) in 4 proteins

GH1
  OE230_04375 [WCJ48113.1]
GH3
  OE230_00295 (fragment) [WCJ47450.1]
GH8
  OE230_00340 [WCJ47457.1]
GH13
  OE230_01380 [WCJ47623.1]
  OE230_03545 [WCJ47978.1]
GH25
  OE230_09660 [WCJ47165.1]
  OE230_08255 [WCJ46946.1]
  OE230_03520 [WCJ47975.1]
  OE230_00335 [WCJ48378.1]
GH30
  OE230_03195 [WCJ47927.1]
GH31
  OE230_02655 [WCJ47832.1]
GH36
  OE230_10535 [WCJ47297.1]
GH42
  OE230_03185 [WCJ47925.1]
GH43
  OE230_10485 [WCJ47292.1]
GH43+CBM91
  OE230_01870 [WCJ47705.1]
GH51
  OE230_01580 [WCJ47657.1]
GH65
  OE230_01340 [WCJ47616.1]
  OE230_09335 [WCJ47121.1]
  OE230_03815 [WCJ48026.1]
GH73
  OE230_05540 [WCJ46533.1]
  OE230_10745 [WCJ47328.1]
GT2
  OE230_06525 [WCJ46681.1]
  OE230_03515 [WCJ47974.1]
  OE230_07390 [WCJ46821.1]
GT4
  OE230_09100 (Asp1) [WCJ47083.1]
  OE230_09095 [WCJ47082.1]
  OE230_09485 [WCJ47136.1]
  OE230_09490 [WCJ47137.1]
GT26
  OE230_09970 [WCJ47214.1]
  OE230_04800 [WCJ48177.1]
GT28
  OE230_09020 (MurG) [WCJ47069.1]
GT51
  OE230_09215 [WCJ47104.1]
GT119
  OE230_01275 [WCJ47606.1]
  OE230_08780 [WCJ47029.1]
  OE230_05900 [WCJ46589.1]
GTnc
  OE230_03910 [WCJ48042.1]
CE4
  OE230_01795 [WCJ47694.1]
CE9
  OE230_04785 (NagA) [WCJ48174.1]
CBM50
  OE230_02580 [WCJ47818.1]
  OE230_07945 [WCJ46901.1]
CBM50+CBM50
  OE230_08855 [WCJ47041.1]